A KEGG organism pathway
Organism: Bradyrhizobium septentrionale (Prokaryotes > Bacteria > Alphaproteobacteria > Bradyrhizobium)
Genes are placed on KEGG's reference pathway by orthology. The organism may not use every step.

## Reactions
- Chloranil => Tetrachlorohydroquinone. Tetrachlorohydroquinone + NAD+ <=> Chloranil + NADH + H+ (R11585, EC 1.1.1.404). Catalysed by tetrachlorobenzoquinone reductase: HAP48_0032610.
- 2-Chloromaleylacetate => 2-Maleylacetate. 2-Chloromaleylacetate + NADH <=> 2-Maleylacetate + NAD+ + Cl- (R05355, EC 1.3.1.32). Catalysed by maleylacetate reductase: HAP48_0013130, HAP48_0030285.
- 1,3,4,6-Tetrachloro-1,4-cyclohexadiene => 2,4,5-Trichloro-2,5-cyclohexadiene-1-ol. 1,3,4,6-Tetrachloro-1,4-cyclohexadiene + H2O <=> 2,4,5-Trichloro-2,5-cyclohexadiene-1-ol + Hydrochloric acid (R05369, EC 3.8.1.5). Catalysed by haloalkane dehalogenase: HAP48_0011875, HAP48_0038340.
- 2,4,5-Trichloro-2,5-cyclohexadiene-1-ol => 2,5-Dichloro-2,5-cyclohexadiene-1,4-diol. 2,4,5-Trichloro-2,5-cyclohexadiene-1-ol + H2O <=> 2,5-Dichloro-2,5-cyclohexadiene-1,4-diol + Hydrochloric acid (R05370, EC 3.8.1.5). Catalysed by haloalkane dehalogenase: HAP48_0011875, HAP48_0038340.
- Benzene-1,2,4-triol => 2-Maleylacetate. Benzene-1,2,4-triol + Oxygen <=> 2-Maleylacetate (R03891, EC 1.13.11.37). Catalysed by hydroxyquinol 1,2-dioxygenase: HAP48_0029870.
- 2,5-Dichloro-carboxymethylenebut-2-en-4-olide => 2,5-Dichloro-4-oxohex-2-enedioate. 2,5-Dichloro-carboxymethylenebut-2-en-4-olide + H2O <=> 2,5-Dichloro-4-oxohex-2-enedioate (R06835, EC 3.1.1.45). Catalysed by carboxymethylenebutenolidase: HAP48_0006805, HAP48_0016590, HAP48_0016725, HAP48_0022520.
- 2,5-Dichloro-4-oxohex-2-enedioate => 2-Chloro-3-oxoadipate. 2,5-Dichloro-4-oxohex-2-enedioate + 2 NADH + 2 H+ <=> 2-Chloro-3-oxoadipate + Hydrochloric acid + 2 NAD+ (R06848, EC 1.3.1.32). Catalysed by maleylacetate reductase: HAP48_0013130, HAP48_0030285.
- Chloroacetic acid => Glycolate. Chloroacetic acid + H2O <=> Glycolate + Hydrochloric acid (R05287, EC 3.8.1.2, 3.8.1.3). Catalysed by 2-haloacid dehalogenase: HAP48_0010580, HAP48_0014915, HAP48_0016790, HAP48_0021820, HAP48_0037140; haloacetate dehalogenase: HAP48_0022195.
- cis-2-Chloro-4-carboxymethylenebut-2-en-1,4-olide => 2-Chloromaleylacetate. cis-2-Chloro-4-carboxymethylenebut-2-en-1,4-olide + H2O <=> 2-Chloromaleylacetate (R05511, EC 3.1.1.45). Catalysed by carboxymethylenebutenolidase: HAP48_0006805, HAP48_0016590, HAP48_0016725, HAP48_0022520.
- trans-4-Carboxymethylenebut-2-en-4-olide => 2-Maleylacetate. trans-4-Carboxymethylenebut-2-en-4-olide + H2O <=> 2-Maleylacetate (R06838, EC 3.1.1.45). Catalysed by carboxymethylenebutenolidase: HAP48_0006805, HAP48_0016590, HAP48_0016725, HAP48_0022520.
- 2,4-Dichlorophenoxyacetate => 2,4-Dichlorophenol. 2,4-Dichlorophenoxyacetate + 2-Oxoglutarate + Oxygen <=> 2,4-Dichlorophenol + Glyoxylate + Succinate + CO2 (R05419, EC 1.14.11.-). Catalysed by 2,4-dichlorophenoxyacetate dioxygenase: HAP48_0013145, HAP48_0020155.
- 2,4-Dichlorophenol => 3,5-Dichlorocatechol. 2,4-Dichlorophenol + Oxygen + NADPH + H+ <=> 3,5-Dichlorocatechol + NADP+ + H2O (R03997, EC 1.14.13.20). Catalysed by 2,4-dichlorophenol 6-monooxygenase: HAP48_0030295.
- 4-Chlorophenoxyacetate => 4-Chlorophenol. 4-Chlorophenoxyacetate + 2-Oxoglutarate + Oxygen <=> 4-Chlorophenol + Glyoxylate + Succinate + CO2 (R05493, EC 1.14.11.-). Catalysed by 2,4-dichlorophenoxyacetate dioxygenase: HAP48_0013145, HAP48_0020155.
- 4-Chlorophenol => 4-Chlorocatechol. 4-Chlorophenol + Oxygen + NADPH + H+ <=> 4-Chlorocatechol + NADP+ + H2O (R05441, EC 1.14.13.20). Catalysed by 2,4-dichlorophenol 6-monooxygenase: HAP48_0030295.
- 4-Chlorocatechol => 3-Chloro-cis,cis-muconate. 4-Chlorocatechol + Oxygen <=> 3-Chloro-cis,cis-muconate (R04258, EC 1.13.11.1). Catalysed by catechol 1,2-dioxygenase: HAP48_0033830.
- cis-4-Carboxymethylenebut-2-en-4-olide => 2-Maleylacetate. cis-4-Carboxymethylenebut-2-en-4-olide + H2O <=> 2-Maleylacetate (R03893, EC 3.1.1.45). Catalysed by carboxymethylenebutenolidase: HAP48_0006805, HAP48_0016590, HAP48_0016725, HAP48_0022520.
- 3-Chloro-cis,cis-muconate => Protoanemonin. 3-Chloro-cis,cis-muconate <=> Protoanemonin + Hydrochloric acid + CO2 (R05390, EC 5.5.1.1). Catalysed by muconate cycloisomerase: HAP48_0033825.
- Protoanemonin => cis-Acetylacrylate. Protoanemonin + H2O <=> cis-Acetylacrylate (R05510, EC 3.1.1.45). Catalysed by carboxymethylenebutenolidase: HAP48_0006805, HAP48_0016590, HAP48_0016725, HAP48_0022520.
- 4-Chlorocatechol => 5-Chloro-2-hydroxymuconic semialdehyde. 4-Chlorocatechol + Oxygen <=> 5-Chloro-2-hydroxymuconic semialdehyde (R05406, EC 1.13.11.2). Catalysed by catechol 2,3-dioxygenase: HAP48_0012925.
- beta-1,2,3,4,5,6-Hexachlorocyclohexane => beta-2,3,4,5,6-Pentachlorocyclohexanol. beta-1,2,3,4,5,6-Hexachlorocyclohexane + H2O <=> beta-2,3,4,5,6-Pentachlorocyclohexanol + Hydrochloric acid (R07669, EC 3.8.1.5). Catalysed by haloalkane dehalogenase: HAP48_0011875, HAP48_0038340.
- beta-2,3,4,5,6-Pentachlorocyclohexanol => beta-2,3,5,6-Tetrachloro-1,4-cyclohexanediol. beta-2,3,4,5,6-Pentachlorocyclohexanol + H2O <=> beta-2,3,5,6-Tetrachloro-1,4-cyclohexanediol + Hydrochloric acid (R07670, EC 3.8.1.5). Catalysed by haloalkane dehalogenase: HAP48_0011875, HAP48_0038340.
- Tetrachlorocatechol => Tetrachloro-cis,cis-muconate. Tetrachlorocatechol + Oxygen <=> Tetrachloro-cis,cis-muconate (R09134, EC 1.13.11.1). Catalysed by catechol 1,2-dioxygenase: HAP48_0033830.
- 2,3,5-Trichlorodienelactone => 2,3,5-Trichloromaleylacetate. 2,3,5-Trichlorodienelactone + H2O <=> 2,3,5-Trichloromaleylacetate (R09136, EC 3.1.1.45). Catalysed by carboxymethylenebutenolidase: HAP48_0006805, HAP48_0016590, HAP48_0016725, HAP48_0022520.
- 2,3,5-Trichloromaleylacetate => 2,4-Dichloro-3-oxoadipate. 2,3,5-Trichloromaleylacetate + 2 NADH + 2 H+ <=> 2,4-Dichloro-3-oxoadipate + 2 NAD+ + Hydrochloric acid (R09137, EC 1.3.1.32). Catalysed by maleylacetate reductase: HAP48_0013130, HAP48_0030285.
- 2,3,5-Trichloromaleylacetate => 2,4-Dichloro-3-oxoadipate. 2,3,5-Trichloromaleylacetate + 2 NADPH + 2 H+ <=> 2,4-Dichloro-3-oxoadipate + 2 NADP+ + Hydrochloric acid (R09138, EC 1.3.1.32). Catalysed by maleylacetate reductase: HAP48_0013130, HAP48_0030285.

The pathway described above: Chlorocyclohexane and chlorobenzene degradation - Bradyrhizobium septentrionale
KEGG pathway bsep00361
Class: Metabolism > Xenobiotics biodegradation and metabolism
